Pathway: Biosynthesis of unsaturated fatty acids - Onychostoma macrolepis
KEGG pathway omc01040
Organism: Onychostoma macrolepis (Eukaryotes > Animals > Fishes > Cypriniformes)
Genes are placed on KEGG's reference pathway by orthology. The organism may not use every step.
Class: Metabolism > Lipid metabolism

beta-Oxidation, peroxisome, VLCFA (module M00861, complete in this genome)
(1) (6Z,9Z,12Z,15Z,18Z,21Z)-Tetracosahexaenoyl-CoA => (2E,6Z,9Z,12Z,15Z,18Z,21Z)-Tetracosaheptaenoyl-CoA. (6Z,9Z,12Z,15Z,18Z,21Z)-Tetracosahexaenoyl-CoA + Oxygen <=> (2E,6Z,9Z,12Z,15Z,18Z,21Z)-Tetracosaheptaenoyl-CoA + Hydrogen peroxide (R07934, EC 1.3.3.6). Catalysed by acyl-CoA oxidase: acox1 (131541891), acox3 (131544612).
(2) (2E,6Z,9Z,12Z,15Z,18Z,21Z)-Tetracosaheptaenoyl-CoA => (3R,6Z,9Z,12Z,15Z,18Z,21Z)-3-Hydroxytetracosahexaenoyl-CoA. (3R,6Z,9Z,12Z,15Z,18Z,21Z)-3-Hydroxytetracosahexaenoyl-CoA <=> (2E,6Z,9Z,12Z,15Z,18Z,21Z)-Tetracosaheptaenoyl-CoA + H2O (R07935, EC 4.2.1.119). Catalysed by (3R)-3-hydroxyacyl-CoA dehydrogenase / 3a,7a,12a-trihydroxy-5b-cholest-24-enoyl-CoA hydratase / enoyl-CoA hydratase 2: hsd17b4 (131545625).
(3) (3R,6Z,9Z,12Z,15Z,18Z,21Z)-3-Hydroxytetracosahexaenoyl-CoA => (6Z,9Z,12Z,15Z,18Z,21Z)-3-Oxotetracosahexaenoyl-CoA. (3R,6Z,9Z,12Z,15Z,18Z,21Z)-3-Hydroxytetracosahexaenoyl-CoA + NAD+ <=> (6Z,9Z,12Z,15Z,18Z,21Z)-3-Oxotetracosahexaenoyl-CoA + NADH + H+ (R07936, EC 1.1.1.-). Catalysed by (3R)-3-hydroxyacyl-CoA dehydrogenase / 3a,7a,12a-trihydroxy-5b-cholest-24-enoyl-CoA hydratase / enoyl-CoA hydratase 2: hsd17b4.
(4) (6Z,9Z,12Z,15Z,18Z,21Z)-3-Oxotetracosahexaenoyl-CoA => (4Z,7Z,10Z,13Z,16Z,19Z)-Docosahexaenoyl-CoA. (4Z,7Z,10Z,13Z,16Z,19Z)-Docosahexaenoyl-CoA + Acetyl-CoA <=> CoA + (6Z,9Z,12Z,15Z,18Z,21Z)-3-Oxotetracosahexaenoyl-CoA (R07937, EC 2.3.1.16, 2.3.1.176). Catalysed by acetyl-CoA acyltransferase 1: acaa1 (131532917); sterol carrier protein 2: scp2a (131532620).
(5) New starting compound: (6Z,9Z,12Z,15Z,18Z)-Tetracosapentaenoyl-CoA => (2E,6Z,9Z,12Z,15Z,18Z)-Tetracosahexaenoyl-CoA. (6Z,9Z,12Z,15Z,18Z)-Tetracosapentaenoyl-CoA + Oxygen <=> (2E,6Z,9Z,12Z,15Z,18Z)-Tetracosahexaenoyl-CoA + Hydrogen peroxide (R07950, EC 1.3.3.6). Catalysed by acyl-CoA oxidase: acox1, acox3.
(6) (2E,6Z,9Z,12Z,15Z,18Z)-Tetracosahexaenoyl-CoA => (3R,6Z,9Z,12Z,15Z,18Z)-3-Hydroxytetracosapentaenoyl-CoA. (3R,6Z,9Z,12Z,15Z,18Z)-3-Hydroxytetracosapentaenoyl-CoA <=> (2E,6Z,9Z,12Z,15Z,18Z)-Tetracosahexaenoyl-CoA + H2O (R07951, EC 4.2.1.119). Catalysed by (3R)-3-hydroxyacyl-CoA dehydrogenase / 3a,7a,12a-trihydroxy-5b-cholest-24-enoyl-CoA hydratase / enoyl-CoA hydratase 2: hsd17b4.
(7) (3R,6Z,9Z,12Z,15Z,18Z)-3-Hydroxytetracosapentaenoyl-CoA => (6Z,9Z,12Z,15Z,18Z)-3-Oxotetracosapentaenoyl-CoA. (3R,6Z,9Z,12Z,15Z,18Z)-3-Hydroxytetracosapentaenoyl-CoA + NAD+ <=> (6Z,9Z,12Z,15Z,18Z)-3-Oxotetracosapentaenoyl-CoA + NADH + H+ (R07952, EC 1.1.1.-). Catalysed by (3R)-3-hydroxyacyl-CoA dehydrogenase / 3a,7a,12a-trihydroxy-5b-cholest-24-enoyl-CoA hydratase / enoyl-CoA hydratase 2: hsd17b4.
(8) (6Z,9Z,12Z,15Z,18Z)-3-Oxotetracosapentaenoyl-CoA => (4Z,7Z,10Z,13Z,16Z)-Docosapentaenoyl-CoA. (4Z,7Z,10Z,13Z,16Z)-Docosapentaenoyl-CoA + Acetyl-CoA <=> CoA + (6Z,9Z,12Z,15Z,18Z)-3-Oxotetracosapentaenoyl-CoA (R07953, EC 2.3.1.16, 2.3.1.176). Catalysed by acetyl-CoA acyltransferase 1: acaa1; sterol carrier protein 2: scp2a.

Further reactions
* (4Z,7Z,10Z,13Z,16Z,19Z)-Docosahexaenoyl-CoA => (4Z,7Z,10Z,13Z,16Z,19Z)-Docosahexaenoic acid. (4Z,7Z,10Z,13Z,16Z,19Z)-Docosahexaenoyl-CoA + H2O <=> CoA + (4Z,7Z,10Z,13Z,16Z,19Z)-Docosahexaenoic acid (R08180, EC 3.1.2.2). Catalysed by acyl-coenzyme A thioesterase 1/2/4: acot19 (131533937), acot20 (131527457).
* Palmitoyl-CoA => Hexadecanoic acid. Palmitoyl-CoA + H2O <=> CoA + Hexadecanoic acid (R01274, EC 3.1.2.2). Catalysed by acyl-coenzyme A thioesterase 1/2/4: acot19, acot20; acyl-coenzyme A thioesterase 7: acot7 (131545587).
* Palmitoyl-CoA => 3-Oxostearoyl-CoA + CO2 + CoA. Malonyl-CoA + Palmitoyl-CoA <=> 3-Oxostearoyl-CoA + CoA + CO2 (R07758, EC 2.3.1.199). Catalysed by elongation of very long chain fatty acids protein 6: elovl6l (131551685), elovl6 (131553565).
* 3-Oxostearoyl-CoA + NADPH + H+ => NADP+ + 3-Hydroxyoctadecanoyl-CoA. 3-Oxostearoyl-CoA + NADPH + H+ <=> 3-Hydroxyoctadecanoyl-CoA + NADP+ (R07759, EC 1.1.1.330). Catalysed by 17beta-estradiol 17-dehydrogenase / very-long-chain 3-oxoacyl-CoA reductase: hsd17b12a (131534867), hsd17b12b (131544550), hsd20b2 (131540262).
* 3-Hydroxyoctadecanoyl-CoA => (2E)-Octadecenoyl-CoA. 3-Hydroxyoctadecanoyl-CoA <=> (2E)-Octadecenoyl-CoA + H2O (R07760, EC 4.2.1.134). Catalysed by very-long-chain (3R)-3-hydroxyacyl-CoA dehydratase: hacd3 (131524672), hacd4 (131543352), hacd1 (131543398), hacd2 (131546898).
* NADPH + H+ + (2E)-Octadecenoyl-CoA => Stearoyl-CoA. (2E)-Octadecenoyl-CoA + NADPH + H+ <=> Stearoyl-CoA + NADP+ (R07761, EC 1.3.1.93). Catalysed by very-long-chain enoyl-CoA reductase: tecrl2a (131532888), tecrb (131525560), tecrl2b (131525839), tecra (131537403).
* Stearoyl-CoA => Oleoyl-CoA. Stearoyl-CoA + 2 Ferrocytochrome b5 + Oxygen + 2 H+ <=> Oleoyl-CoA + 2 Ferricytochrome b5 + 2 H2O (R02222, EC 1.14.19.1). Catalysed by stearoyl-CoA desaturase (Delta-9 desaturase): scd (131551329), scdb (131552742).
* Oleoyl-CoA => (9Z)-Octadecenoic acid. Oleoyl-CoA + H2O <=> CoA + (9Z)-Octadecenoic acid (R08176, EC 3.1.2.2). Catalysed by acyl-coenzyme A thioesterase 1/2/4: acot19, acot20; acyl-coenzyme A thioesterase 7: acot7.
* Linoleoyl-CoA => gamma-Linolenoyl-CoA. Linoleoyl-CoA + 2 Ferrocytochrome b5 + Oxygen + 2 H+ <=> gamma-Linolenoyl-CoA + 2 Ferricytochrome b5 + 2 H2O (R03814, EC 1.14.19.3). Catalysed by acyl-CoA 6-desaturase (Delta-6 desaturase): fads2 (131534870).
* gamma-Linolenoyl-CoA => (6Z,9Z,12Z)-Octadecatrienoic acid. gamma-Linolenoyl-CoA + H2O <=> CoA + (6Z,9Z,12Z)-Octadecatrienoic acid (R08181, EC 3.1.2.2). Catalysed by acyl-coenzyme A thioesterase 1/2/4: acot19, acot20; acyl-coenzyme A thioesterase 7: acot7.
* Linoleoyl-CoA => Linoleate. Linoleoyl-CoA + H2O <=> CoA + Linoleate (R08177, EC 3.1.2.2). Catalysed by acyl-coenzyme A thioesterase 1/2/4: acot19, acot20; acyl-coenzyme A thioesterase 7: acot7.
* (9Z,12Z,15Z)-Octadecatrienoyl-CoA => (6Z,9Z,12Z,15Z)-Octadecatetraenoyl-CoA. (9Z,12Z,15Z)-Octadecatrienoyl-CoA + 2 Ferrocytochrome b5 + Oxygen + 2 H+ <=> (6Z,9Z,12Z,15Z)-Octadecatetraenoyl-CoA + 2 Ferricytochrome b5 + 2 H2O (R07933, EC 1.14.19.3). Catalysed by acyl-CoA 6-desaturase (Delta-6 desaturase): fads2.
* (9Z,12Z,15Z)-Octadecatrienoyl-CoA => (9Z,12Z,15Z)-Octadecatrienoic acid. (9Z,12Z,15Z)-Octadecatrienoyl-CoA + H2O <=> CoA + (9Z,12Z,15Z)-Octadecatrienoic acid (R08178, EC 3.1.2.2). Catalysed by acyl-coenzyme A thioesterase 1/2/4: acot19, acot20; acyl-coenzyme A thioesterase 7: acot7.
* Oleoyl-CoA => (6Z,9Z)-Octadecadienoyl-CoA. Oleoyl-CoA + 2 Ferrocytochrome b5 + Oxygen + 2 H+ <=> (6Z,9Z)-Octadecadienoyl-CoA + 2 Ferricytochrome b5 + 2 H2O (R12167, EC 1.14.19.3). Catalysed by acyl-CoA 6-desaturase (Delta-6 desaturase): fads2.
* Stearoyl-CoA => Octadecanoic acid. Stearoyl-CoA + H2O <=> CoA + Octadecanoic acid (R08174, EC 3.1.2.2). Catalysed by acyl-coenzyme A thioesterase 1/2/4: acot19, acot20; acyl-coenzyme A thioesterase 7: acot7.
* Eicosanoyl-CoA => Icosanoic acid. Eicosanoyl-CoA + H2O <=> CoA + Icosanoic acid (R08175, EC 3.1.2.2). Catalysed by acyl-coenzyme A thioesterase 1/2/4: acot19, acot20.
* (9Z,12Z,15Z,18Z,21Z)-Tetracosapentaenoyl-CoA => (6Z,9Z,12Z,15Z,18Z,21Z)-Tetracosahexaenoyl-CoA. (9Z,12Z,15Z,18Z,21Z)-Tetracosapentaenoyl-CoA + 2 Ferrocytochrome b5 + Oxygen + 2 H+ <=> (6Z,9Z,12Z,15Z,18Z,21Z)-Tetracosahexaenoyl-CoA + 2 Ferricytochrome b5 + 2 H2O (R11110, EC 1.14.19.3). Catalysed by acyl-CoA 6-desaturase (Delta-6 desaturase): fads2.
* (9Z,12Z,15Z,18Z)-Tetracosatetraenoyl-CoA => (6Z,9Z,12Z,15Z,18Z)-Tetracosapentaenoyl-CoA. (9Z,12Z,15Z,18Z)-Tetracosatetraenoyl-CoA + 2 Ferrocytochrome b5 + Oxygen + 2 H+ <=> (6Z,9Z,12Z,15Z,18Z)-Tetracosapentaenoyl-CoA + 2 Ferricytochrome b5 + 2 H2O (R11111, EC 1.14.19.3). Catalysed by acyl-CoA 6-desaturase (Delta-6 desaturase): fads2.
* Icosenoyl-CoA => (8Z,11Z)-Icosadienoyl-CoA. Icosenoyl-CoA + 2 Ferrocytochrome b5 + Oxygen + 2 H+ <=> (8Z,11Z)-Icosadienoyl-CoA + 2 Ferricytochrome b5 + 2 H2O (R12168, EC 1.14.19.3). Catalysed by acyl-CoA 6-desaturase (Delta-6 desaturase): fads2.
* (11Z,14Z,17Z)-Icosatrienoyl-CoA => (8Z,11Z,14Z,17Z)-Icosatetraenoyl-CoA. (11Z,14Z,17Z)-Icosatrienoyl-CoA + 2 Ferrocytochrome b5 + Oxygen + 2 H+ <=> (8Z,11Z,14Z,17Z)-Icosatetraenoyl-CoA + 2 Ferricytochrome b5 + 2 H2O (R12170, EC 1.14.19.3). Catalysed by acyl-CoA 6-desaturase (Delta-6 desaturase): fads2.
* (5Z,8Z,11Z,14Z,17Z)-Icosapentaenoyl-CoA => (5Z,8Z,11Z,14Z,17Z)-Icosapentaenoic acid. (5Z,8Z,11Z,14Z,17Z)-Icosapentaenoyl-CoA + H2O <=> CoA + (5Z,8Z,11Z,14Z,17Z)-Icosapentaenoic acid (R08179, EC 3.1.2.2). Catalysed by acyl-coenzyme A thioesterase 1/2/4: acot19, acot20.
* (11Z,14Z)-Icosadienoyl-CoA => 8,11,14-Eicosatrienoyl-CoA. (11Z,14Z)-Icosadienoyl-CoA + 2 Ferrocytochrome b5 + Oxygen + 2 H+ <=> 8,11,14-Eicosatrienoyl-CoA + 2 Ferricytochrome b5 + 2 H2O (R12171, EC 1.14.19.3). Catalysed by acyl-CoA 6-desaturase (Delta-6 desaturase): fads2.
* 8,11,14-Eicosatrienoyl-CoA => Dihomo-gamma-linolenate. 8,11,14-Eicosatrienoyl-CoA + H2O <=> CoA + Dihomo-gamma-linolenate (R08182, EC 3.1.2.2). Catalysed by acyl-coenzyme A thioesterase 1/2/4: acot19, acot20.
* Arachidonyl-CoA => Arachidonate. Arachidonyl-CoA + H2O <=> CoA + Arachidonate (R08183, EC 3.1.2.2). Catalysed by acyl-coenzyme A thioesterase 1/2/4: acot19, acot20.
* Palmitoyl-CoA => Sapienoyl-CoA. Palmitoyl-CoA + 2 Ferrocytochrome b5 + Oxygen + 2 H+ <=> Sapienoyl-CoA + 2 Ferricytochrome b5 + 2 H2O (R12172, EC 1.14.19.3). Catalysed by acyl-CoA 6-desaturase (Delta-6 desaturase): fads2.
* Palmitoyl-CoA => Palmitoleoyl-CoA. Palmitoyl-CoA + 2 Ferrocytochrome b5 + Oxygen + 2 H+ <=> Palmitoleoyl-CoA + 2 Ferricytochrome b5 + 2 H2O (R12173, EC 1.14.19.1). Catalysed by stearoyl-CoA desaturase (Delta-9 desaturase): scd, scdb.

Other genes on the map
* elovl1b (131549290): elongation of very long chain fatty acids protein 1b [K10247; EC 2.3.1.199]
* elovl1a (131529289): elongation of very long chain fatty acids protein 1a [K10247; EC 2.3.1.199]
* elovl2 (131533704): elongation of very long chain fatty acids protein 2 [K10205; EC 2.3.1.199]
* elovl4b (131531954): elongation of very long chain fatty acids protein 4b [K10249; EC 2.3.1.199]
* elovl8b (131545524): ELOVL fatty acid elongase 8b [K10249; EC 2.3.1.199]
* elovl8a (131552936): ELOVL fatty acid elongase 8a isoform X1 [K10249; EC 2.3.1.199]
* elovl4a (131522207): elongation of very long chain fatty acids protein 4a [K10249; EC 2.3.1.199]
* elovl5 (131552800): elongation of very long chain fatty acids protein 5 [K10244; EC 2.3.1.199]
* elovl7b (131548187): elongation of very long chain fatty acids protein 7 [K10250; EC 2.3.1.199]
* elovl7a (131545681): elongation of very long chain fatty acids protein 7a [K10250; EC 2.3.1.199]

Compounds on the reference map, across all species
Palmitoyl-CoA; Arachidonate; Hexadecanoic acid; Stearoyl-CoA; Oleoyl-CoA; (9Z)-Octadecenoic acid; Oleoyl-[acyl-carrier protein]; Octadecanoic acid; Linoleate; Eicosanoyl-CoA; Linoleoyl-CoA; Arachidonyl-CoA; gamma-Linolenoyl-CoA; Dihomo-gamma-linolenate; 8,11,14-Eicosatrienoyl-CoA; Octadecanoyl-[acyl-carrier protein]; Hexadecanoyl-[acp]; Icosanoic acid; (6Z,9Z,12Z)-Octadecatrienoic acid; (9Z,12Z,15Z)-Octadecatrienoic acid; (5Z,8Z,11Z,14Z,17Z)-Icosapentaenoic acid; (4Z,7Z,10Z,13Z,16Z,19Z)-Docosahexaenoic acid; Docosanoic acid; Erucic acid; Tetracosanoic acid; (15Z)-Tetracosenoic acid; Linoleoyl-[acyl-carrier protein]; alpha-Linolenoyl-ACP; (9Z,12Z,15Z)-Octadecatrienoyl-CoA; (6Z,9Z,12Z,15Z)-Octadecatetraenoyl-CoA; (8Z,11Z,14Z,17Z)-Icosatetraenoyl-CoA; (5Z,8Z,11Z,14Z,17Z)-Icosapentaenoyl-CoA; (7Z,10Z,13Z,16Z,19Z)-Docosapentaenoyl-CoA; (9Z,12Z,15Z,18Z,21Z)-Tetracosapentaenoyl-CoA; (6Z,9Z,12Z,15Z,18Z,21Z)-Tetracosahexaenoyl-CoA; (4Z,7Z,10Z,13Z,16Z,19Z)-Docosahexaenoyl-CoA; (7Z,10Z,13Z,16Z)-Docosatetraenoyl-CoA; (9Z,12Z,15Z,18Z)-Tetracosatetraenoyl-CoA; (6Z,9Z,12Z,15Z,18Z)-Tetracosapentaenoyl-CoA; (4Z,7Z,10Z,13Z,16Z)-Docosapentaenoyl-CoA; (11Z,14Z,17Z)-Icosatrienoyl-CoA; (11Z,14Z)-Icosadienoyl-CoA; (7Z,10Z,13Z,16Z,19Z)-Docosapentaenoic acid; Icosatrienoic acid; Icosadienoic acid; Icosenoic acid; Adrenic acid; Docosanoyl-CoA; Tetracosanoyl-CoA; Icosenoyl-CoA; Docosenoyl-CoA; Tetracosenoyl-CoA; (13Z,16Z)-Docosadienoic acid; (13Z,16Z)-Docosadienoyl-CoA; Ximenoyl-CoA; Palmitoleoyl-CoA; Cerotoyl-CoA; Montanoyl-CoA; (6Z,9Z)-Octadecadienoyl-CoA; (8Z,11Z)-Icosadienoyl-CoA; (5Z,8Z,11Z)-Icosatrienoyl-CoA; (7Z,10Z,13Z)-Docosatrienoyl-CoA; Sapienoyl-CoA; cis-Vaccenoyl-CoA; Paullinoyl-CoA; (11Z,14Z,17Z,20Z,23Z)-Hexacosapentaenoyl-CoA; (13Z,16Z,19Z,22Z,25Z)-Octacosapentaenoyl-CoA; (8Z,11Z,14Z,17Z,20Z,23Z)-Hexacosahexaenoyl-CoA; (10Z,13Z,16Z,19Z,22Z,25Z)-Octacosahexaenoyl-CoA; (11Z,14Z,17Z,20Z)-Hexacosatetraenoyl-CoA; (13Z,16Z,19Z,22Z)-Octacosatetraenoyl-CoA; (8Z,11Z,14Z,17Z,20Z)-Hexacosapentaenoyl-CoA; (10Z,13Z,16Z,19Z,22Z)-Octacosapentaenoyl-CoA; (6Z,9Z)-Hexadecadienoyl-CoA

Modules complete in this genome
* Fatty acid elongation in endoplasmic reticulum (M00415)
* beta-Oxidation, peroxisome, VLCFA (M00861)
